Bacillus velezensis L-1

Carbohydrate-active enzymes of this genome, by CAZy family (locus or protein name [GenBank protein]).
Taxonomy ID: 492670
Lineage: cellular organisms; Bacteria; Bacillati; Bacillota; Bacilli; Caryophanales; Bacillaceae; Bacillus; Bacillus subtilis group; Bacillus amyloliquefaciens group
Glycoside Hydrolases (GH) in 43 proteins; GlycosylTransferases (GT) in 42 proteins; Polysaccharide Lyases (PL) in 3 proteins; Carbohydrate Esterases (CE) in 8 proteins; Auxiliary Activitys (AA) in 1 proteins; Carbohydrate-Binding Modules (CBM) in 20 proteins

GH1
  CRH11_15560 [ATO11329.1]
  CRH11_04075 [ATO09250.1]
  CRH11_07065 [ATO09766.1]
  CRH11_11540 (LacG) [ATO10570.1]
GH3
  CRH11_06345 [ATO09633.1]
GH4
  CRH11_04000 [ATO09236.1]
  CRH11_19635 [ATO12089.1]
  CRH11_09510 [ATO10210.1]
GH5+CBM3
  CRH11_14675 [ATO11163.1]
GH11
  CRH11_02965 [ATO09044.1]
GH13
  CRH11_09330 (TreC) [ATO10174.1]
  CRH11_00190 [ATO08523.1]
  CRH11_06820 [ATO09720.1]
GH13+CBM26
  CRH11_06910 [ATO09737.1]
GH16
  CRH11_04215 [ATO09278.1]
GH18
  CRH11_12370 [ATO10730.1]
GH23
  CRH11_11235 [ATO10515.1]
  CRH11_05050 [ATO09426.1]
  CRH11_15310 [ATO11282.1]
GH26
  CRH11_04090 [ATO09253.1]
GH30
  CRH11_15555 [ATO11328.1]
  CRH11_14695 [ATO11167.1]
GH32
  CRH11_01965 [ATO08854.1]
  CRH11_03730 [ATO09188.1]
  CRH11_04930 [ATO12297.1]
GH43
  CRH11_18945 [ATO11960.1]
  CRH11_04320 [ATO09295.1]
GH43+CBM6
  CRH11_14700 [ATO11168.1]
GH43+CBM91
  CRH11_14285 [ATO11093.1]
GH46
  CRH11_00890 [ATO08654.1]
GH51
  CRH11_18900 [ATO11953.1]
  CRH11_18790 [ATO11933.1]
GH53
  CRH11_11510 [ATO10564.1]
GH68
  CRH11_04925 [ATO09404.1]
GH73
  CRH11_02520 [ATO08961.1]
  CRH11_14930 [ATO11212.1]
  CRH11_20105 [ATO12155.1]
  CRH11_20185 [ATO12170.1]
GH126
  CRH11_07525 [ATO09854.1]
GH171
  CRH11_06340 [ATO09632.1]
GHnc
  CRH11_09525 [ATO10213.1]
GT1
  CRH11_15465 [ATO11311.1]
  CRH11_11610 [ATO12351.1]
  CRH11_08330 [ATO09993.1]
GT2
  CRH11_15685 [ATO11352.1]
  CRH11_02500 [ATO08957.1]
  CRH11_09095 [ATO10129.1]
  CRH11_01835 [ATO08833.1]
  CRH11_09130 [ATO10135.1]
  CRH11_07540 [ATO09857.1]
  CRH11_02545 [ATO08965.1]
  CRH11_01860 [ATO08838.1]
  CRH11_09680 [ATO10242.1]
  CRH11_03670 [ATO09178.1]
  CRH11_12070 [ATO10673.1]
  CRH11_01845 [ATO08835.1]
  CRH11_20300 [ATO12190.1]
  CRH11_02420 [ATO08941.1]
  CRH11_03700 [ATO12282.1]
  CRH11_11940 [ATO10647.1]
GT4
  CRH11_04850 [ATO09390.1]
  CRH11_01855 [ATO08837.1]
  CRH11_04865 [ATO09393.1]
  CRH11_16195 (BshA) [ATO11444.1]
  CRH11_02440 [ATO08945.1]
  CRH11_02415 [ATO08940.1]
  CRH11_01865 [ATO08839.1]
GT8
  CRH11_03945 [ATO09226.1]
GT26
  CRH11_02510 [ATO08959.1]
GT28
  CRH11_15905 [ATO11391.1]
  CRH11_13140 (MurG) [ATO10874.1]
GT51
  CRH11_16125 [ATO11430.1]
  CRH11_10590 [ATO10393.1]
  CRH11_00315 [ATO08545.1]
  CRH11_03405 [ATO09127.1]
GT119
  CRH11_03765 [ATO09195.1]
  CRH11_13135 [ATO10873.1]
  CRH11_02915 (FtsW) [ATO09035.1]
  CRH11_12955 [ATO10838.1]
GT122
  CRH11_01850 [ATO08836.1]
GTnc
  CRH11_03640 [ATO09172.1]
  CRH11_09090 [ATO10128.1]
  CRH11_09100 [ATO12332.1]
PL1
  CRH11_04260 [ATO09285.1]
  CRH11_09180 [ATO10144.1]
PL9
  CRH11_02265 [ATO08911.1]
CE4
  CRH11_06225 (PdaB) [ATO09622.1]
  CRH11_09435 (PdaA) [ATO10195.1]
  CRH11_10335 [ATO10343.1]
  CRH11_13885 [ATO11016.1]
  CRH11_17925 [ATO11775.1]
CE7
  CRH11_06980 [ATO09750.1]
CE9
  CRH11_02160 (NagA) [ATO08890.1]
CE14
  CRH11_16200 (Bshb1) [ATO11445.1]
AA10
  CRH11_14405 [ATO11113.1]
CBM50
  CRH11_12360 [ATO10728.1]
  CRH11_18550 [ATO11892.1]
  CRH11_11900 [ATO10639.1]
  CRH11_11835 [ATO10627.1]
  CRH11_20150 [ATO12164.1]
  CRH11_16475 [ATO11497.1]
  CRH11_18410 [ATO11865.1]
  CRH11_11700 [ATO10601.1]
  CRH11_12505 [ATO12356.1]
  CRH11_12365 [ATO10729.1]
CBM50+CBM50
  CRH11_10230 [ATO10323.1]
  CRH11_15340 [ATO11287.1]
CBM50+CBM50+CBM50+CBM50
  CRH11_15460 [ATO11310.1]
CBM50+CBM50+CBM50+CBM50+CBM50
  CRH11_10200 [ATO10317.1]
CBM50+CBM50+GH18
  CRH11_05390 [ATO09483.1]
  CRH11_12120 [ATO10683.1]